5-phospho-alpha-D-ribose 1-diphosphate biosynthesis in Mycobacterium haemophilum

Class: Metabolic intermediate biosynthesis. Proteins placed by automatic annotation (unreviewed entries).

Sub-pathway: 5-phospho-alpha-D-ribose 1-diphosphate from D-ribose 5-phosphate (route I)
Step 1 of 1: ribose-phosphate diphosphokinase (EC 2.7.6.1). Genes: prs (ABH38_04680, A0A0I9U8X2)
  D-ribose 5-phosphate + ATP = 5-phospho-alpha-D-ribose 1-diphosphate + AMP + H(+) [RHEA:15609]
